Transport, Inner Membrane in Nitrospirillum amazonense CBAmc CBAmC
Subsystem of EMBL GEMs Nitrospirillum amazonense CBAmc CBAmC, a genome-scale metabolic model of Nitrospirillum amazonense CBAmc CBAmC. It holds 147 reactions and 90 genes.
The model file names no subsystems; reactions are grouped by the subsystem or pathway that their identifiers have in BiGG, VMH, KEGG or MetaCyc, so a group may be only a fragment of its pathway.

- 2-Acyl-sn-glycero-3-phosphoethanolamine (n-C12:0) [periplasm] → 2-Acyl-sn-glycero-3-phosphoethanolamine (n-C12:0) [cytosol]. 2-Acyl-sn-glycero-3-phosphoethanolamine (n-C12:0) transporter via facilitated diffusion (periplasm), no gene assigned.
- 2-Acyl-sn-glycero-3-phosphoethanolamine (n-C14:0) [periplasm] → 2-Acyl-sn-glycero-3-phosphoethanolamine (n-C14:0) [cytosol]. 2-Acyl-sn-glycero-3-phosphoethanolamine (n-C14:0) transporter via facilitated diffusion (periplasm), no gene assigned.
- 2-Acyl-sn-glycero-3-phosphoethanolamine (n-C14:1) [periplasm] → 2-Acyl-sn-glycero-3-phosphoethanolamine (n-C14:1) [cytosol]. 2-Acyl-sn-glycero-3-phosphoethanolamine (n-C14:1) transporter via facilitated diffusion (periplasm), no gene assigned.
- 2-Acyl-sn-glycero-3-phosphoethanolamine (n-C16:0) [periplasm] → 2-Acyl-sn-glycero-3-phosphoethanolamine (n-C16:0) [cytosol]. 2-Acyl-sn-glycero-3-phosphoethanolamine (n-C16:0) transporter via facilitated diffusion (periplasm), no gene assigned.
- 2-Acyl-sn-glycero-3-phosphoethanolamine (n-C16:1) [periplasm] → 2-Acyl-sn-glycero-3-phosphoethanolamine (n-C16:1) [cytosol]. 2-Acyl-sn-glycero-3-phosphoethanolamine (n-C16:1) transporter via facilitated diffusion (periplasm), no gene assigned.
- 2-Acyl-sn-glycero-3-phosphoethanolamine (n-C18:0) [periplasm] → 2-Acyl-sn-glycero-3-phosphoethanolamine (n-C18:0) [cytosol]. 2-Acyl-sn-glycero-3-phosphoethanolamine (n-C18:0) transporter via facilitated diffusion (periplasm), no gene assigned.
- 2-Acyl-sn-glycero-3-phosphoethanolamine (n-C18:1) [periplasm] → 2-Acyl-sn-glycero-3-phosphoethanolamine (n-C18:1) [cytosol]. 2-Acyl-sn-glycero-3-phosphoethanolamine (n-C18:1) transporter via facilitated diffusion (periplasm), no gene assigned.
- H+ [periplasm] + 2-Dehydro-D-gluconate [periplasm] → H+ [cytosol] + 2-Dehydro-D-gluconate [cytosol]. 2DHGLCNkt tpp, no gene assigned.
- Phosphate [cytosol] + D-Glycerate 2-phosphate [periplasm] → D-Glycerate 2-phosphate [cytosol] + Phosphate [periplasm]. D Glycerate 2 phosphate phosphate antiporter periplasm, no gene assigned.
- H+ [periplasm] + 3,4-Dihydroxybenzoate [periplasm] ⇌ H+ [cytosol] + 3,4-Dihydroxybenzoate [cytosol]. 3,4DHBZ1t LPAREN pp RPAREN, encoded by WP_088875064.1.
- 3,4-Dihydroxy-trans-cinnamate [periplasm] ⇌ 3,4-Dihydroxy-trans-cinnamate [cytosol]. DHCINM transport via diffusion   periplasm, no gene assigned.
- Phosphate [cytosol] + 3-Phospho-D-glycerate [periplasm] → 3-Phospho-D-glycerate [cytosol] + Phosphate [periplasm]. 3 Phospho D glycerate phosphate antiporter periplasm, no gene assigned.
- H+ [periplasm] + 4-Hydroxybenzaldehyde [periplasm] → H+ [cytosol] + 4-Hydroxybenzaldehyde [cytosol]. 4-hydroxybenzoaldehyde transport in via proton symport  (periplasm), no gene assigned.
- H+ [periplasm] + 4-Hydroxyphenylacetate [periplasm] → H+ [cytosol] + 4-Hydroxyphenylacetate [cytosol]. 4 hydroxyphenylacetate transport in via proton symport periplasm, encoded by WP_040844969.1 or WP_088874708.1.
- H+ [periplasm] + 4-Hydroxy-L-threonine [periplasm] ⇌ 4-Hydroxy-L-threonine [cytosol] + H+ [cytosol]. 4-hydroxy-L-threonine transport, no gene assigned.
- Cis-Aconitate [periplasm] → Cis-Aconitate [cytosol]. Cisaconitate transport periplasm, no gene assigned.
- Acetate [periplasm] + H+ [periplasm] ⇌ Acetate [cytosol] + H+ [cytosol]. Acetate reversible transport via proton symport (periplasm), encoded by WP_088872188.1.
- Adenine [periplasm] + H+ [periplasm] ⇌ Adenine [cytosol] + H+ [cytosol]. Adenine transport via proton symport (reversible) (periplasm), encoded by WP_088873685.1.
- 2-Oxoglutarate [periplasm] + H+ [periplasm] ⇌ 2-Oxoglutarate [cytosol] + H+ [cytosol]. 2-oxoglutarate reversible transport via symport (periplasm), encoded by WP_088871769.1 or WP_088874690.1.
- ATP [cytosol] + H2O [cytosol] + D-Alanyl-D-alanine [periplasm] → ADP [cytosol] + D-Alanyl-D-alanine [cytosol] + H+ [cytosol] + Phosphate [cytosol]. D-alanyl-D-alanine (DalaDala) transport via ABC system (periplasm), no gene assigned.
- L-Arabinose [cytosol] + H+ [periplasm] → H+ [cytosol] + L-Arabinose [periplasm]. L-arabinose transport via proton antiport (periplasm), encoded by WP_088873544.1.
- Arsenite [cytosol] + Sodium [periplasm] → Sodium [cytosol] + Arsenite [periplasm]. Arsenite transporter via sodium antiport (periplasm), encoded by WP_088874878.1.
- Arsenite [cytosol] + ATP [cytosol] + H2O [cytosol] → ADP [cytosol] + H+ [cytosol] + Phosphate [cytosol] + Arsenite [periplasm]. Arsenite efflux via ATP hydrolysis (periplasm) (EC 3.6.3.16), encoded by WP_088870949.1.
- L-Aspartate [periplasm] + 2 H+ [periplasm] → L-Aspartate [cytosol] + 2 H+ [cytosol]. Aspartate transport via proton symport (2 H) (periplasm), encoded by WP_088872188.1.
- L-Aspartate [periplasm] + H+ [periplasm] → L-Aspartate [cytosol] + H+ [cytosol]. L-aspartate transport in via proton symport (periplasm), encoded by WP_088870499.1.
- ATP [cytosol] + H2O [cytosol] + Butanesulfonate [periplasm] → ADP [cytosol] + Butanesulfonate [cytosol] + H+ [cytosol] + Phosphate [cytosol]. Butanesulfonate transport via ABC system (periplasm), encoded by (WP_088873405.1 and WP_088874744.1 and WP_088874745.1) or (WP_088873470.1 and WP_088874744.1 and WP_088874745.1) or (WP_088873476.1 and WP_088874744.1 and WP_088874745.1).
- Butyrate (n-C4:0) [periplasm] + H+ [periplasm] ⇌ Butyrate (n-C4:0) [cytosol] + H+ [cytosol]. Butyrate transport via proton symport, reversible (periplasm), encoded by WP_088873865.1.
- H+ [periplasm] + Benzyl alcohol [periplasm] → H+ [cytosol] + Benzyl alcohol [cytosol]. Benzyl alcohol transport in via proton symport (periplasm), no gene assigned.
- H+ [periplasm] + Benzoate [periplasm] → H+ [cytosol] + Benzoate [cytosol]. Benzoate transport in via proton symport (periplasm), encoded by WP_088872188.1 or WP_088874408.1.
- Phosphoenolpyruvate [cytosol] + Cellobiose [extracellular space] → Pyruvate [cytosol] + 6pgg c [cytosol]. Cellobiose transport via PEPPyr PTS, no gene assigned.
- Citrate [periplasm] + H+ [periplasm] → Citrate [cytosol] + H+ [cytosol]. CITt kt, encoded by WP_088874690.1.
- CO2 [periplasm] ⇌ CO2 [cytosol]. CO2 transporter via diffusion (periplasm), spontaneous (no gene).
- Coniferol [periplasm] ⇌ Coniferol [cytosol]. Conyferyl alcohol transport via diffusion   periplasm, no gene assigned.
- L-Carnitine [periplasm] + H+ [periplasm] ⇌ L-Carnitine [cytosol] + H+ [cytosol]. L-carnitine outward transport (H+ antiport), encoded by WP_088871769.1 or WP_088875786.1.
- ATP [cytosol] + H2O [cytosol] + Chromate [periplasm] → ADP [cytosol] + H+ [cytosol] + Phosphate [cytosol] + Chromate [cytosol]. Chromate transport via ABC system (periplasm), encoded by WP_040850151.1 and WP_040850152.1 and WP_088870871.1 and WP_088874113.1.
- D-Alanine [periplasm] + H+ [periplasm] → D-Alanine [cytosol] + H+ [cytosol]. D-alanine transport in via proton symport (periplasm), no gene assigned.
- H+ [periplasm] + D Arabinose [cytosol] → H+ [cytosol] + D Arabinose [periplasm]. D-arabinose transport via proton antiport (periplasm), encoded by WP_088871227.1 or WP_088873544.1.
- H+ [periplasm] + D-Lactate [periplasm] ⇌ H+ [cytosol] + D-Lactate [cytosol]. D-lactate transport via proton symport (periplasm), encoded by WP_088874334.1.
- H+ [periplasm] + Deoxyribose [periplasm] ⇌ H+ [cytosol] + Deoxyribose [cytosol]. Deoxy D ribose transport via proton symport periplasm, no gene assigned.
- H+ [periplasm] + 1-deoxy-D-xylulose [periplasm] → 1-deoxy-D-xylulose [cytosol] + H+ [cytosol]. 1-deoxy-d-xyluose transport, no gene assigned.
- ATP [cytosol] + H2O [cytosol] + Ethanesulfonate [periplasm] → ADP [cytosol] + Ethanesulfonate [cytosol] + H+ [cytosol] + Phosphate [cytosol]. Ethanesulfonate transport via ABC system (periplasm), encoded by (WP_088873405.1 and WP_088874744.1 and WP_088874745.1) or (WP_088873470.1 and WP_088874744.1 and WP_088874745.1) or (WP_088873476.1 and WP_088874744.1 and WP_088874745.1) or (WP_088874744.1 and WP_088874745.1 and WP_088875246.1).
- Ethanol [periplasm] ⇌ Ethanol [cytosol]. Ethanol reversible transport via diffusion (periplasm), spontaneous (no gene).
- ATP [cytosol] + Coenzyme A [cytosol] + H+ [periplasm] + 3-Methylbutanoic acid [periplasm] → AMP [cytosol] + H+ [cytosol] + Diphosphate [cytosol] + Isovaleryl-CoA [cytosol]. Fatty-acid--CoA ligase (isovalerate transport via vectoral Co-A coupling), no gene assigned.
- Enterochelin [cytosol] + H+ [periplasm] → H+ [cytosol] + Enterochelin [periplasm]. Enterochelin transport (secretion), encoded by WP_088874278.1.
- Formamide [cytosol] ⇌ Formamide [periplasm]. Formamide transport, no gene assigned.
- L-Fucose [periplasm] + H+ [periplasm] ⇌ L-Fucose [cytosol] + H+ [cytosol]. L-fucose transport via proton symport (periplasm), encoded by WP_088874673.1 or WP_088875573.1.
- Fumarate [periplasm] + 2 H+ [periplasm] → Fumarate [cytosol] + 2 H+ [cytosol]. Fumarate transport via proton symport (2 H) (periplasm), encoded by WP_088872188.1.
- ATP [cytosol] + H2O [cytosol] + D-Galactose [periplasm] → ADP [cytosol] + D-Galactose [cytosol] + H+ [cytosol] + Phosphate [cytosol]. D-galactose transport via ABC system (periplasm) (EC 3.6.3.17), encoded by WP_081486693.1 and WP_088873041.1 and WP_088873042.1 and WP_088874028.1.
- D-Galacturonate [periplasm] + H+ [periplasm] ⇌ D-Galacturonate [cytosol] + H+ [cytosol]. D-galacturonate transport via proton symport, reversible (periplasm), encoded by WP_088874584.1 or WP_088874960.1.
- D-Gluconate [periplasm] + H+ [periplasm] ⇌ D-Gluconate [cytosol] + H+ [cytosol]. D-gluconate transport via proton symport, reversible (periplasm), encoded by WP_088873520.1.
- D-Glucuronate [periplasm] + H+ [periplasm] ⇌ D-Glucuronate [cytosol] + H+ [cytosol]. D-glucuronate transport via proton symport, reversible (periplasm), encoded by WP_088874584.1 or WP_088874960.1.
- L-Glutamate [periplasm] + H+ [periplasm] ⇌ L-Glutamate [cytosol] + H+ [cytosol]. L-glutamate transport via proton symport, reversible (periplasm), encoded by WP_088870499.1.
- ATP [cytosol] + H2O [cytosol] + Glycerol 3-phosphate [periplasm] → ADP [cytosol] + Glycerol 3-phosphate [cytosol] + H+ [cytosol] + Phosphate [cytosol]. Sn-Glycerol 3-phosphate transport via ABC system (periplasm) (EC 3.6.3.20), no gene assigned.
- Glycolate [periplasm] + H+ [periplasm] ⇌ Glycolate [cytosol] + H+ [cytosol]. Glycolate transport via proton symport, reversible (periplasm), encoded by WP_088874334.1.
- Glycerol [cytosol] ⇌ Glycerol [periplasm]. Glycerol transport via channel (periplasm), spontaneous (no gene).
- Guanine [periplasm] + H+ [periplasm] → Guanine [cytosol] + H+ [cytosol]. Guanine transport in via proton symport (periplasm), encoded by WP_088871255.1.
- H2O [periplasm] ⇌ H2O [cytosol]. H2O transport via diffusion (periplasm), spontaneous (no gene).
- H2 [periplasm] ⇌ H2 [cytosol]. Hydrogen transport diffusion (periplasm), spontaneous (no gene).
- 3-hydroxycinnamic acid [periplasm] + H+ [periplasm] ⇌ 3-hydroxycinnamic acid [cytosol] + H+ [cytosol]. 3-hydroxycinnamic acid transport via proton symport, reversible (periplasm), encoded by WP_088874749.1.
- H+ [periplasm] + Hexanoate (n-C6:0) [periplasm] ⇌ H+ [cytosol] + Hexanoate (n-C6:0) [cytosol]. Hexanoate transport via proton symport, reversible (periplasm), encoded by WP_088873865.1.
- ATP [cytosol] + H2O [cytosol] + L-Histidine [periplasm] → ADP [cytosol] + H+ [cytosol] + L-Histidine [cytosol] + Phosphate [cytosol]. L-histidine transport via ABC system (periplasm) (EC 3.6.3.21), encoded by WP_088871971.1 and WP_088873877.1.
- L-Homoserine [cytosol] + H+ [periplasm] → H+ [cytosol] + L-Homoserine [periplasm]. L-homoserineserine efflux via proton symport, encoded by WP_088873309.1 or WP_088873979.1.
- 3-(3-hydroxy-phenyl)propionate [periplasm] + H+ [periplasm] ⇌ 3-(3-hydroxy-phenyl)propionate [cytosol] + H+ [cytosol]. 3-(3-hydroxyphenyl)propionate transport via proton symport, reversible (periplasm), encoded by WP_088874749.1.
- H+ [periplasm] + Hypoxanthine [periplasm] → H+ [cytosol] + Hypoxanthine [cytosol]. Hypoxanthine transport in via proton symport (periplasm), encoded by WP_088871255.1.
- H+ [periplasm] + Isocitrate [periplasm] ⇌ H+ [cytosol] + Isocitrate [cytosol]. ICITt kt, encoded by WP_088874690.1.
- ATP [cytosol] + H2O [cytosol] + L-Isoleucine [periplasm] → ADP [cytosol] + H+ [cytosol] + L-Isoleucine [cytosol] + Phosphate [cytosol]. L-isoleucine transport via ABC system (periplasm), encoded by WP_004274220.1 and WP_088871819.1 and WP_088871820.1 and WP_088871821.1 and WP_088871822.1.
- Myo-Inositol [periplasm] + Sodium [periplasm] → Myo-Inositol [cytosol] + Sodium [cytosol]. Na+/myo-inositol symporter (periplasm), encoded by WP_004272359.1.
- ATP [cytosol] + H2O [cytosol] + Isethionic acid [periplasm] → ADP [cytosol] + H+ [cytosol] + Isethionic acid [cytosol] + Phosphate [cytosol]. Isethionate transport via ABC system (periplasm), encoded by (WP_088873405.1 and WP_088874744.1 and WP_088874745.1) or (WP_088873470.1 and WP_088874744.1 and WP_088874745.1) or (WP_088873476.1 and WP_088874744.1 and WP_088874745.1) or (WP_088874744.1 and WP_088874745.1 and WP_088875246.1).
- ATP [cytosol] + H2O [cytosol] + KDO(2)-lipid IV(A) [cytosol] → ADP [cytosol] + H+ [cytosol] + Phosphate [cytosol] + KDO(2)-lipid IV(A) [periplasm]. KDO(2)-lipid IV A transport via ABC system (periplasm), encoded by WP_088871826.1 or WP_088874107.1.
- Lactose [cytosol] + H+ [periplasm] → H+ [cytosol] + Lactose [periplasm]. Lactose transport via proton aniport (periplasm), encoded by WP_088873544.1.
- ATP [cytosol] + H2O [cytosol] + L-Leucine [periplasm] → ADP [cytosol] + H+ [cytosol] + L-Leucine [cytosol] + Phosphate [cytosol]. L-leucine transport via ABC system (periplasm), encoded by (WP_088871819.1 and WP_088871820.1 and WP_088871821.1 and WP_088871822.1) or (WP_004274220.1 and WP_088871819.1 and WP_088871820.1 and WP_088871821.1 and WP_088871822.1).
- H+ [periplasm] + L-Lactate [periplasm] ⇌ H+ [cytosol] + L-Lactate [cytosol]. L-lactate reversible transport via proton symport (periplasm), encoded by WP_088874334.1.
- 2 H+ [periplasm] + D-Malate [periplasm] → 2 H+ [cytosol] + D-Malate [cytosol]. D-Malate transport via proton symport (2 H) (periplasm), encoded by WP_088872188.1.
- 2 H+ [periplasm] + L-Malate [periplasm] → 2 H+ [cytosol] + L-Malate [cytosol]. Malate transport via proton symport (2 H) (periplasm), encoded by WP_088872188.1.
- Methanol [periplasm] ⇌ Methanol [cytosol]. Methanol reversible transport via diffusion (periplasm), spontaneous (no gene).
- ATP [cytosol] + H2O [cytosol] + Methanesulfonate [periplasm] → ADP [cytosol] + H+ [cytosol] + Methanesulfonate [cytosol] + Phosphate [cytosol]. Methanesulfonate transport via ABC system (periplasm), encoded by (WP_088873405.1 and WP_088874744.1 and WP_088874745.1) or (WP_088873470.1 and WP_088874744.1 and WP_088874745.1) or (WP_088873476.1 and WP_088874744.1 and WP_088874745.1) or (WP_088874744.1 and WP_088874745.1 and WP_088875246.1).
- 2 H+ [periplasm] + Oxaloacetate [periplasm] → 2 H+ [cytosol] + Oxaloacetate [cytosol]. Oxaloacetate transport via proton symport 2 H  periplasm, encoded by WP_088872188.1 or WP_088873309.1.
- ATP [cytosol] + H2O [cytosol] + Ornithine [periplasm] → ADP [cytosol] + H+ [cytosol] + Ornithine [cytosol] + Phosphate [cytosol]. Ornithine transport via ABC system (periplasm) (EC 3.6.3.21), encoded by WP_004273865.1 and WP_040848898.1 and WP_088870554.1 and WP_088870555.1.
- 2 H+ [periplasm] + Orotate [periplasm] → 2 H+ [cytosol] + Orotate [cytosol]. Orotate transport via proton symport (2 H) (periplasm), encoded by WP_088872188.1.
- ATP [cytosol] + H2O [cytosol] + 1,2-didodecanoyl-sn-glycerol 3-phosphate [cytosol] → ADP [cytosol] + H+ [cytosol] + Phosphate [cytosol] + 1,2-didodecanoyl-sn-glycerol 3-phosphate [periplasm]. Phosphatidate transport via ABC system (n-C12:0, periplasm), encoded by WP_088871826.1 or WP_088874107.1.
- ATP [cytosol] + H2O [cytosol] + 1,2-ditetradecanoyl-sn-glycerol 3-phosphate [cytosol] → ADP [cytosol] + H+ [cytosol] + Phosphate [cytosol] + 1,2-ditetradecanoyl-sn-glycerol 3-phosphate [periplasm]. Phosphatidate transport via ABC system (n-C14:0, periplasm), encoded by WP_088871826.1 or WP_088874107.1.
- ATP [cytosol] + H2O [cytosol] + 1,2-ditetradec-7-enoyl-sn-glycerol 3-phosphate [cytosol] → ADP [cytosol] + H+ [cytosol] + Phosphate [cytosol] + 1,2-ditetradec-7-enoyl-sn-glycerol 3-phosphate [periplasm]. Phosphatidate transport via ABC system (n-C14:1, periplasm), encoded by WP_088871826.1 or WP_088874107.1.
- ATP [cytosol] + H2O [cytosol] + 1,2-dihexadecanoyl-sn-glycerol 3-phosphate [cytosol] → ADP [cytosol] + H+ [cytosol] + Phosphate [cytosol] + 1,2-dihexadecanoyl-sn-glycerol 3-phosphate [periplasm]. Phosphatidate transport via ABC system (n-C16:0, periplasm), encoded by WP_088871826.1 or WP_088874107.1.
- ATP [cytosol] + H2O [cytosol] + 1,2-dihexadec-9-enoyl-sn-glycerol 3-phosphate [cytosol] → ADP [cytosol] + H+ [cytosol] + Phosphate [cytosol] + 1,2-dihexadec-9-enoyl-sn-glycerol 3-phosphate [periplasm]. Phosphatidate transport via ABC system (n-C16:1, periplasm), encoded by WP_088871826.1 or WP_088874107.1.
- ATP [cytosol] + H2O [cytosol] + 1,2-dioctadecanoyl-sn-glycerol 3-phosphate [cytosol] → ADP [cytosol] + H+ [cytosol] + Phosphate [cytosol] + 1,2-dioctadecanoyl-sn-glycerol 3-phosphate [periplasm]. Phosphatidate transport via ABC system (n-C18:0, periplasm), encoded by WP_088871826.1 or WP_088874107.1.
- ATP [cytosol] + H2O [cytosol] + 1,2-dioctadec-11-enoyl-sn-glycerol 3-phosphate [cytosol] → ADP [cytosol] + H+ [cytosol] + Phosphate [cytosol] + 1,2-dioctadec-11-enoyl-sn-glycerol 3-phosphate [periplasm]. Phosphatidate transport via ABC system (n-C18:1, periplasm), encoded by WP_088871826.1 or WP_088874107.1.
- Sodium [periplasm] + Phenylacetic acid [periplasm] ⇌ Sodium [cytosol] + Phenylacetic acid [cytosol]. Phenylacetic acid transport via sodium symport MSF, no gene assigned.
- ATP [cytosol] + H2O [cytosol] + Phosphatidylethanolamine (didodecanoyl, n-C12:0) [cytosol] → ADP [cytosol] + H+ [cytosol] + Phosphate [cytosol] + Phosphatidylethanolamine (didodecanoyl, n-C12:0) [periplasm]. Phosphatidylethanolamine transport via ABC system (n-C12:0, periplasm), encoded by WP_088871826.1 or WP_088874107.1 or WP_088874359.1.
- ATP [cytosol] + H2O [cytosol] + Phosphatidylethanolamine (ditetradecanoyl, n-C14:0) [cytosol] → ADP [cytosol] + H+ [cytosol] + Phosphate [cytosol] + Phosphatidylethanolamine (ditetradecanoyl, n-C14:0) [periplasm]. Phosphatidylethanolamine transport via ABC system (n-C14:0, periplasm), encoded by WP_088871826.1 or WP_088874107.1.
- ATP [cytosol] + H2O [cytosol] + Phosphatidylethanolamine (ditetradec-7-enoyl, n-C14:1) [cytosol] → ADP [cytosol] + H+ [cytosol] + Phosphate [cytosol] + Phosphatidylethanolamine (ditetradec-7-enoyl, n-C14:1) [periplasm]. Phosphatidylethanolamine transport via ABC system (n-C14:1, periplasm), encoded by WP_088871826.1 or WP_088874107.1.
- ATP [cytosol] + H2O [cytosol] + Phosphatidylethanolamine (dihexadecanoyl, n-C16:0) [cytosol] → ADP [cytosol] + H+ [cytosol] + Phosphate [cytosol] + Phosphatidylethanolamine (dihexadecanoyl, n-C16:0) [periplasm]. Phosphatidylethanolamine transport via ABC system (n-C16:0, periplasm), encoded by WP_088871826.1 or WP_088874107.1 or WP_088874359.1.
- ATP [cytosol] + H2O [cytosol] + Phosphatidylethanolamine (dihexadec-9enoyl, n-C16:1) [cytosol] → ADP [cytosol] + H+ [cytosol] + Phosphate [cytosol] + Phosphatidylethanolamine (dihexadec-9enoyl, n-C16:1) [periplasm]. Phosphatidylethanolamine transport via ABC system (n-C16:1, periplasm), encoded by WP_088871826.1 or WP_088874107.1 or WP_088874359.1.
- ATP [cytosol] + H2O [cytosol] + Phosphatidylethanolamine (dioctadecanoyl, n-C18:0) [cytosol] → ADP [cytosol] + H+ [cytosol] + Phosphate [cytosol] + Phosphatidylethanolamine (dioctadecanoyl, n-C18:0) [periplasm]. Phosphatidylethanolamine transport via ABC system (n-C18:0, periplasm), encoded by WP_088871826.1 or WP_088874107.1 or WP_088874359.1.
- ATP [cytosol] + H2O [cytosol] + Phosphatidylethanolamine (dioctadec-11-enoyl, n-C18:1) [cytosol] → ADP [cytosol] + H+ [cytosol] + Phosphate [cytosol] + Phosphatidylethanolamine (dioctadec-11-enoyl, n-C18:1) [periplasm]. Phosphatidylethanolamine transport via ABC system (n-C18:1, periplasm), encoded by WP_088871826.1 or WP_088874107.1 or WP_088874359.1.
- ATP [cytosol] + H2O [cytosol] + Phosphatidylglycerol (didodecanoyl, n-C12:0) [cytosol] → ADP [cytosol] + H+ [cytosol] + Phosphate [cytosol] + Phosphatidylglycerol (didodecanoyl, n-C12:0) [periplasm]. Phosphatidylglycerol transport via ABC system (n-C12:0, periplasm), encoded by WP_088871826.1 or WP_088874107.1.
- ATP [cytosol] + H2O [cytosol] + Phosphatidylglycerol (ditetradecanoyl, n-C14:0) [cytosol] → ADP [cytosol] + H+ [cytosol] + Phosphate [cytosol] + Phosphatidylglycerol (ditetradecanoyl, n-C14:0) [periplasm]. Phosphatidylglycerol transport via ABC system (n-C14:0, periplasm), encoded by WP_088871826.1 or WP_088874107.1.
- ATP [cytosol] + H2O [cytosol] + Phosphatidylglycerol (ditetradec-7-enoyl, n-C14:1) [cytosol] → ADP [cytosol] + H+ [cytosol] + Phosphate [cytosol] + Phosphatidylglycerol (ditetradec-7-enoyl, n-C14:1) [periplasm]. Phosphatidylglycerol transport via ABC system (n-C14:1, periplasm), encoded by WP_088871826.1 or WP_088874107.1.
- ATP [cytosol] + H2O [cytosol] + Phosphatidylglycerol (dihexadecanoyl, n-C16:0) [cytosol] → ADP [cytosol] + H+ [cytosol] + Phosphate [cytosol] + Phosphatidylglycerol (dihexadecanoyl, n-C16:0) [periplasm]. Phosphatidylglycerol transport via ABC system (n-C16:0, periplasm), encoded by WP_088871826.1 or WP_088874107.1.
- ATP [cytosol] + H2O [cytosol] + Phosphatidylglycerol (dihexadec-9-enoyl, n-C16:1) [cytosol] → ADP [cytosol] + H+ [cytosol] + Phosphate [cytosol] + Phosphatidylglycerol (dihexadec-9-enoyl, n-C16:1) [periplasm]. Phosphatidylglycerol transport via ABC system (n-C16:1, periplasm), encoded by WP_088871826.1 or WP_088874107.1.
- ATP [cytosol] + H2O [cytosol] + Phosphatidylglycerol (dioctadecanoyl, n-C18:0) [cytosol] → ADP [cytosol] + H+ [cytosol] + Phosphate [cytosol] + Phosphatidylglycerol (dioctadecanoyl, n-C18:0) [periplasm]. Phosphatidylglycerol transport via ABC system (n-C18:0, periplasm), encoded by WP_088871826.1 or WP_088874107.1.
- ATP [cytosol] + H2O [cytosol] + Phosphatidylglycerol (dioctadec-11-enoyl, n-C18:1) [cytosol] → ADP [cytosol] + H+ [cytosol] + Phosphate [cytosol] + Phosphatidylglycerol (dioctadec-11-enoyl, n-C18:1) [periplasm]. Phosphatidylglycerol transport via ABC system (n-C18:1, periplasm), encoded by WP_088871826.1 or WP_088874107.1.
- ATP [cytosol] + H2O [cytosol] + Phosphatidylglycerophosphate (didodecanoyl, n-C12:0) [cytosol] → ADP [cytosol] + H+ [cytosol] + Phosphate [cytosol] + Phosphatidylglycerophosphate (didodecanoyl, n-C12:0) [periplasm]. Phosphatidylglycerophosphate transport via ABC system (n-C12:0, periplasm), encoded by WP_088871826.1 or WP_088874107.1 or WP_088874359.1.
- ATP [cytosol] + H2O [cytosol] + Phosphatidylglycerophosphate (ditetradecanoyl, n-C14:0) [cytosol] → ADP [cytosol] + H+ [cytosol] + Phosphate [cytosol] + Phosphatidylglycerophosphate (ditetradecanoyl, n-C14:0) [periplasm]. Phosphatidylglycerophosphate transport via ABC system (n-C14:0, periplasm), encoded by WP_088871826.1 or WP_088874107.1.
- ATP [cytosol] + H2O [cytosol] + Phosphatidylglycerophosphate (ditetradec-7-enoyl, n-C14:1) [cytosol] → ADP [cytosol] + H+ [cytosol] + Phosphate [cytosol] + Phosphatidylglycerophosphate (ditetradec-7-enoyl, n-C14:1) [periplasm]. Phosphatidylglycerophosphate transport via ABC system (n-C14:1, periplasm), encoded by WP_088871826.1 or WP_088874107.1.
- ATP [cytosol] + H2O [cytosol] + Phosphatidylglycerophosphate (dihexadecanoyl, n-C16:0) [cytosol] → ADP [cytosol] + H+ [cytosol] + Phosphate [cytosol] + Phosphatidylglycerophosphate (dihexadecanoyl, n-C16:0) [periplasm]. Phosphatidylglycerophosphate transport via ABC system (n-C16:0, periplasm), encoded by WP_088871826.1 or WP_088874107.1 or WP_088874359.1.
- ATP [cytosol] + H2O [cytosol] + Phosphatidylglycerophosphate (dihexadec-9-enoyl, n-C16:1) [cytosol] → ADP [cytosol] + H+ [cytosol] + Phosphate [cytosol] + Phosphatidylglycerophosphate (dihexadec-9-enoyl, n-C16:1) [periplasm]. Phosphatidylglycerophosphate transport via ABC system (n-C16:1, periplasm), encoded by WP_088871826.1 or WP_088874107.1 or WP_088874359.1.
- ATP [cytosol] + H2O [cytosol] + Phosphatidylglycerophosphate (dioctadecanoyl, n-C18:0) [cytosol] → ADP [cytosol] + H+ [cytosol] + Phosphate [cytosol] + Phosphatidylglycerophosphate (dioctadecanoyl, n-C18:0) [periplasm]. Phosphatidylglycerophosphate transport via ABC system (n-C18:0, periplasm), encoded by WP_088871826.1 or WP_088874107.1 or WP_088874359.1.
- ATP [cytosol] + H2O [cytosol] + Phosphatidylglycerophosphate (dioctadec-11-enoyl, n-C18:1) [cytosol] → ADP [cytosol] + H+ [cytosol] + Phosphate [cytosol] + Phosphatidylglycerophosphate (dioctadec-11-enoyl, n-C18:1) [periplasm]. Phosphatidylglycerophosphate transport via ABC system (n-C18:1, periplasm), encoded by WP_088871826.1 or WP_088874107.1 or WP_088874359.1.
- H+ [periplasm] + L-Phenylalanine [periplasm] ⇌ H+ [cytosol] + L-Phenylalanine [cytosol]. L-phenylalanine reversible transport via proton symport (periplasm), encoded by WP_088871614.1 or WP_088872616.1.
- 3 Sodium [periplasm] + Phosphate [periplasm] → 3 Sodium [cytosol] + Phosphate [cytosol]. Phosphate transport in via three Na+ symporter (periplasm), encoded by WP_088872317.1.
- H2O [cytosol] + Diphosphate [cytosol] → 2 Phosphate [cytosol] + H+ [periplasm]. Inorganic diphosphatase (one proton translocation) (periplasm) (EC 3.6.1.1), encoded by WP_088871460.1.
- Sodium [periplasm] + Propionate (n-C3:0) [periplasm] → Sodium [cytosol] + Propionate (n-C3:0) [cytosol]. Na+/Propionate symporter (periplasm), no gene assigned.
- ATP [cytosol] + H2O [cytosol] + L-Prolinylglycine [periplasm] → ADP [cytosol] + H+ [cytosol] + Phosphate [cytosol] + L-Prolinylglycine [cytosol]. L-Prolinylglycine (Pro-Gly) transport via ABC system (periplasm), no gene assigned.
- H+ [periplasm] + L-Proline [periplasm] ⇌ H+ [cytosol] + L-Proline [cytosol]. L-proline reversible transport via proton symport (periplasm), encoded by WP_088871769.1 or WP_088875786.1.
- ATP [cytosol] + H2O [cytosol] + Putrescine [periplasm] → ADP [cytosol] + H+ [cytosol] + Phosphate [cytosol] + Putrescine [cytosol]. Putrescine transport via ABC system (periplasm) (EC 3.6.3.31), encoded by (WP_004272791.1 and WP_081486598.1 and WP_088871687.1 and WP_088871688.1) or (WP_081486598.1 and WP_088871687.1 and WP_088871688.1 and WP_088874873.1).
- ATP [cytosol] + H2O [cytosol] + D-Ribose [periplasm] → ADP [cytosol] + H+ [cytosol] + Phosphate [cytosol] + D-Ribose [cytosol]. D-ribose transport via ABC system (periplasm) (EC 3.6.3.17), encoded by WP_088873985.1 or (WP_081486693.1 and WP_088873041.1 and WP_088873042.1) or (WP_081486693.1 and WP_088873041.1 and WP_088873042.1 and WP_088874028.1).
- ATP [cytosol] + H2O [cytosol] + Salmochelin-S4 [cytosol] → ADP [cytosol] + H+ [cytosol] + Phosphate [cytosol] + Salmochelin-S4 [periplasm]. Salmochelin S4 transport via ABC system periplasm, encoded by WP_088874359.1.
- Phosphoenolpyruvate [cytosol] + Salicin [periplasm] → Pyruvate [cytosol] + Salicin 6-phosphate [cytosol]. Salicin transport via PEPPyr  periplasm, no gene assigned.
- H+ [periplasm] + Shikimate [periplasm] → H+ [cytosol] + Shikimate [cytosol]. Shikimate transport in via proton symport (periplasm), encoded by WP_088875207.1 or WP_088875270.1.
- ATP [cytosol] + H2O [cytosol] + Sulfite [periplasm] → ADP [cytosol] + H+ [cytosol] + Phosphate [cytosol] + Sulfite [cytosol]. Sulfite transport via ABC system (periplasm), encoded by WP_040850151.1 and WP_040850152.1 and WP_088870871.1 and WP_088874113.1.
- ATP [cytosol] + H2O [cytosol] + Sulfoacetate [periplasm] → ADP [cytosol] + H+ [cytosol] + Phosphate [cytosol] + Sulfoacetate [cytosol]. Sulfoacetate transport via ABC system (periplasm), encoded by (WP_088873405.1 and WP_088874744.1 and WP_088874745.1) or (WP_088873470.1 and WP_088874744.1 and WP_088874745.1) or (WP_088873476.1 and WP_088874744.1 and WP_088874745.1).
- D-tartrate [periplasm] ⇌ D-tartrate [cytosol]. D Tartrate facilitated transport periplasm, no gene assigned.
- ATP [cytosol] + H2O [cytosol] + Taurine [periplasm] → ADP [cytosol] + H+ [cytosol] + Phosphate [cytosol] + Taurine [cytosol]. Taurine transport via ABC system (periplasm) (EC 3.6.3.36), encoded by WP_088874744.1 and WP_088874745.1 and WP_088875246.1.
- H+ [periplasm] + L-Tyrosine [periplasm] ⇌ H+ [cytosol] + L-Tyrosine [cytosol]. L-tyrosine reversible transport via proton symport (periplasm), encoded by WP_088871614.1 or WP_088872616.1.
- H+ [periplasm] + 4-Hydroxybenzoate [periplasm] ⇌ 4-Hydroxybenzoate [cytosol] + H+ [cytosol]. UHBZ1t LPAREN pp RPAREN, encoded by WP_088875064.1.
- ATP [cytosol] + H2O [cytosol] + L-Valine [periplasm] → ADP [cytosol] + H+ [cytosol] + Phosphate [cytosol] + L-Valine [cytosol]. L-valine transport via ABC system (periplasm), encoded by WP_004274220.1 and WP_088871819.1 and WP_088871820.1 and WP_088871821.1 and WP_088871822.1.
- H+ [periplasm] + D-Xylose [periplasm] → H+ [cytosol] + D-Xylose [cytosol]. D-xylose transport in via proton symport (periplasm), encoded by WP_004273238.1 or WP_088873251.1 or WP_088873850.1.
- ATP [cytosol] + H2O [cytosol] + L-Arginine [periplasm] → ADP [cytosol] + L-Arginine [cytosol] + H+ [cytosol] + Phosphate [cytosol]. L-arginine transport via ABC system (periplasm) (EC 3.6.3.21), encoded by (WP_088871971.1 and WP_088873877.1) or (WP_004273865.1 and WP_040848898.1 and WP_088870554.1 and WP_088870555.1).
- L-Arginine [cytosol] + H+ [periplasm] → H+ [cytosol] + L-Arginine [periplasm]. L-arginine transport out via proton antiport (cytoplasm to periplasm), encoded by WP_088874721.1.
- H+ [periplasm] + Arsenate [periplasm] ⇌ Arsenate [cytosol] + H+ [cytosol]. Arsenate reversible transport via symport (periplasm), no gene assigned.
- Arsenate [cytosol] + Sodium [periplasm] → Sodium [cytosol] + Arsenate [periplasm]. Arsenate transporter via sodium antiport (periplasm), encoded by WP_088874878.1.
- D-Carnitine [periplasm] + H+ [periplasm] ⇌ D-Carnitine [cytosol] + H+ [cytosol]. D-carnitine outward transport (H+ antiport), encoded by WP_088871769.1 or WP_088875786.1.
- D-Carnitine [cytosol] + L-Carnitine [periplasm] → L-Carnitine [cytosol] + D-Carnitine [periplasm]. L-carnitine/D-carnitine antiporter (periplasm), no gene assigned.
- ATP [cytosol] + H2O [cytosol] + L-Cysteine [periplasm] → ADP [cytosol] + L-Cysteine [cytosol] + H+ [cytosol] + Phosphate [cytosol]. L-cysteine uptake via ABC system (periplasm) (EC 3.6.3.21), encoded by WP_088871973.1 and WP_088872594.1 and WP_088874929.1.
- L-Cysteine [cytosol] → L-Cysteine [periplasm]. L-cysteine export via facilitated transport, encoded by WP_088871855.1.
- ATP [cytosol] + Reduced glutathione [cytosol] + H2O [cytosol] → ADP [cytosol] + H+ [cytosol] + Phosphate [cytosol] + Reduced glutathione [periplasm]. Glutathione export via ABC system (cytoplasm to periplasm), encoded by WP_088874531.1.
- ATP [cytosol] + H2O [cytosol] + Reduced glutathione [periplasm] → ADP [cytosol] + Reduced glutathione [cytosol] + H+ [cytosol] + Phosphate [cytosol]. Reduced glutathione via ABC system (periplasm), encoded by (WP_088874326.1 and WP_088874327.1 and WP_088875184.1 and WP_088875259.1) or (WP_088874327.1 and WP_088874869.1 and WP_088875184.1 and WP_088875259.1).
- H+ [cytosol] + Indole [cytosol] → H+ [periplasm] + Indole [periplasm]. Indole transport via proton symport, irreversible (periplasm), encoded by WP_088875095.1 or (WP_088875095.1 and WP_088875096.1) or (WP_088873439.1 and WP_088875095.1 and WP_088875096.1).
- H+ [periplasm] + Indole [periplasm] ⇌ H+ [cytosol] + Indole [cytosol]. Indole transport via proton symport, reversible (periplasm), no gene assigned.
- ATP [cytosol] + H2O [cytosol] + L-Lysine [periplasm] → ADP [cytosol] + H+ [cytosol] + L-Lysine [cytosol] + Phosphate [cytosol]. L-lysine transport via ABC system (periplasm) (EC 3.6.3.21), encoded by (WP_088871971.1 and WP_088873877.1) or (WP_004273865.1 and WP_040848898.1 and WP_088870554.1 and WP_088870555.1) or (WP_040848898.1 and WP_088870554.1 and WP_088870555.1 and WP_088874931.1) or (WP_088871971.1 and WP_088872150.1 and WP_088874931.1 and WP_088874932.1).
- L-Lysine [cytosol] + H+ [periplasm] → H+ [cytosol] + L-Lysine [periplasm]. L-lysine transport out via proton antiport (cytoplasm to periplasm), encoded by WP_088871628.1 or WP_088874721.1.
- H+ [periplasm] + Melibiose [periplasm] → H+ [cytosol] + Melibiose [cytosol]. Melibiose transport in via symport (periplasm), encoded by WP_088875700.1.
- Melibiose [cytosol] + H+ [periplasm] → H+ [cytosol] + Melibiose [periplasm]. Melibiose transport in via antiport (periplasm), encoded by WP_088873544.1.
- 2 H+ [periplasm] + Succinate [periplasm] → 2 H+ [cytosol] + Succinate [cytosol]. Succinate transport via proton symport (2 H) (periplasm), encoded by WP_088872188.1.
- Succinate [cytosol] + H+ [periplasm] → H+ [cytosol] + Succinate [periplasm]. Succinate transport out via proton antiport (periplasm), no gene assigned.
- ATP [cytosol] + H2O [cytosol] + L-Threonine [periplasm] → ADP [cytosol] + H+ [cytosol] + Phosphate [cytosol] + L-Threonine [cytosol]. L-threonine transport via ABC system (periplasm), encoded by WP_004274220.1 and WP_088871819.1 and WP_088871820.1 and WP_088871821.1 and WP_088871822.1.
- L-Threonine [cytosol] + H+ [periplasm] → H+ [cytosol] + L-Threonine [periplasm]. L-threonine efflux transport via proton antiport (periplasm), encoded by WP_088873309.1 or WP_088873890.1.

Genes: WP_088875064.1, WP_040844969.1, WP_088874708.1, WP_088872188.1, WP_088873685.1, WP_088871769.1, WP_088874690.1, WP_088873544.1, WP_088871971.1, WP_088873877.1, WP_004273865.1, WP_040848898.1, WP_088870554.1, WP_088870555.1, WP_088874721.1, WP_088874878.1, WP_088870949.1, WP_088870499.1, WP_088873405.1, WP_088874744.1, WP_088874745.1, WP_088873470.1, WP_088873476.1, WP_088873865.1, WP_088874408.1, WP_088875786.1, WP_040850151.1, WP_040850152.1, WP_088870871.1, WP_088874113.1, WP_088871973.1, WP_088872594.1, WP_088874929.1, WP_088871855.1, WP_088871227.1, WP_088874334.1, WP_088875246.1, WP_088874278.1, WP_088874673.1, WP_088875573.1, WP_081486693.1, WP_088873041.1, WP_088873042.1, WP_088874028.1, WP_088874584.1, WP_088874960.1, WP_088873520.1, WP_088874531.1, WP_088874326.1, WP_088874327.1, WP_088875184.1, WP_088875259.1, WP_088874869.1, WP_088871255.1, WP_088874749.1, WP_088873309.1, WP_088873979.1, WP_004274220.1, WP_088871819.1, WP_088871820.1, WP_088871821.1, WP_088871822.1, WP_088875095.1, WP_088875096.1, WP_088873439.1, WP_004272359.1, WP_088871826.1, WP_088874107.1, WP_088874931.1, WP_088872150.1, WP_088874932.1, WP_088871628.1, WP_088875700.1, WP_088874359.1, WP_088871614.1, WP_088872616.1, WP_088872317.1, WP_088871460.1, WP_004272791.1, WP_081486598.1, WP_088871687.1, WP_088871688.1, WP_088874873.1, WP_088873985.1, WP_088875207.1, WP_088875270.1, WP_088873890.1, WP_004273238.1, WP_088873251.1, WP_088873850.1